Fructose catabolism

Organism: Plasmodium falciparum
Source: Reactome R-PFA-70350; GO: obsolete fructose catabolic process to hydroxyacetone phosphate and glyceraldehyde-3-phosphate (GO:0061624)

Inferred computationally, by protein orthology, from the curated human pathway; names of forms and residue numbers follow that pathway's proteins.

References, PMID: 5823111, 8213607

Parent pathway: Fructose metabolism

Steps:

(1) ALDOB tetramer cleaves Fru-1-P to GA and DHAP
beta-D-Fru 1-P → GA + DHAP
Location: cytosol
Catalysed by: ALDOB tetramer, fructose-1-phosphate aldolase activity
Where:
  beta-D-Fru 1-P = beta-D-fructofuranose 1-phosphate(2-)
  GA = D-glyceraldehyde
  DHAP = glycerone phosphate(2-)
  ALDOB tetramer = complex of 4 ALDOB (FBPA)
References, PMID: 11679716, 9610797, 805723, 13093749, 5777313, 8535439, 5353106
Leads on, in another pathway, to: TPI1 dimer isomerizes DHAP to GA3P (in Glycolysis)

Members (1): FBPA